Glycerol degradation via glycerol kinase pathway in Sulfidibacter corallicola

Class: Polyol metabolism. Proteins placed by automatic annotation (unreviewed entries).

Sub-pathway: sn-glycerol 3-phosphate from glycerol
Step 1 of 1: glycerol kinase (EC 2.7.1.30). Genes: glpK (J3U87_14515, A0A8A4TX13)
  glycerol + ATP = sn-glycerol 3-phosphate + ADP + H(+) [RHEA:21644]
